Organism: Thermaerobacter subterraneus DSM 13965. Proteins placed by automatic annotation (unreviewed entries).

Other members. Genes: efp (ThesuDRAFT_00060, K6QBQ1)

Pathway: polypeptide chain elongation (protein biosynthesis) in Thermaerobacter subterraneus DSM 13965.
